EMBL GEMs Nocardia carnea NBRC 14403: Murein Recycling
Organism: Nocardia carnea NBRC 14403
9 reactions and 3 genes.
The model file names no subsystems; reactions are grouped by the subsystem or pathway that their identifiers have in BiGG, VMH, KEGG or MetaCyc, so a group may be only a fragment of its pathway.

1. D-alanine-D-alanine dipeptidase (ALAALAD), EC 3.4.13.22
   D-Alanyl-D-alanine + H2O => 2 D-Alanine  (cytosol)
   Genes: ON22_RS04515 [WP_051157153_1]

2. Murein lytic transglycosylase (murein3p3p) (periplasm) (MLTGY3pp)
   Two linked disacharide tripeptide murein units (uncrosslinked, middle of chain) => 2 N-Acetyl-D-glucosamine(anhydrous)N-Acetylmuramyl-tripeptide  (periplasm)

3. N-Acetyl-D-glucosamine(anhydrous)N-Acetylmuramyl-tripeptide amidase (periplasm) (AGM3PApp)
   N-Acetyl-D-glucosamine(anhydrous)N-Acetylmuramyl-tripeptide + H2O => L-alanine-D-glutamate-meso-2,6-diaminoheptanedioate + N-Acetyl-D-glucosamine(anhydrous)N-Acetylmuramic acid  (periplasm)

4. GlcNAc-anhMurNAc tripeptide transport in via proton symport (periplasm) (AGM3Pt2pp)
   N-Acetyl-D-glucosamine(anhydrous)N-Acetylmuramyl-tripeptide [periplasm] + H+ [periplasm] => N-Acetyl-D-glucosamine(anhydrous)N-Acetylmuramyl-tripeptide [cytosol] + H+ [cytosol]
   Genes: ON22_RS21180 [WP_033243351_1]

5. N-Acetyl-D-glucosamine(anhydrous)N-Acetylmuramyl-tripeptide beta -1,4-N-acetylglucosaminidase (AGM3PH)
   N-Acetyl-D-glucosamine(anhydrous)N-Acetylmuramyl-tripeptide + H2O => N-Acetyl-D-glucosamine + 1,6-anhydrous-N-Acetylmuramyl-tripeptide  (cytosol)
   Genes: ON22_RS25635 [WP_033246500_1]

6. N-acetylglucosamine kinase (ACGAMK), EC 2.7.1.59
   N-Acetyl-D-glucosamine + ATP => N-Acetyl-D-glucosamine 6-phosphate + ADP + H+  (cytosol)

7. Anhydrous-N-Acetylmuramyl-tripeptide amidase (AM3PA)
   1,6-anhydrous-N-Acetylmuramyl-tripeptide + H2O => L-alanine-D-glutamate-meso-2,6-diaminoheptanedioate + 1,6-anhydrous-N-Acetylmuramate  (cytosol)

8. UDP-N-acetylmuramate:L-alanyl-gamma-D-glutamyl-meso-diaminopimelate ligase (UM3PL)
   L-alanine-D-glutamate-meso-2,6-diaminoheptanedioate + ATP + UDP-N-acetylmuramate => ADP + H+ + Phosphate + UDP-N-acetylmuramoyl-L-alanyl-D-gamma-glutamyl-meso-2,6-diaminopimelate  (cytosol)

9. 1,6-anhydrous-N-Acetylmuramate kinase (ANHMK)
   1,6-anhydrous-N-Acetylmuramate + ATP + H2O => N-acetylmuramate 6-phosphate + ADP + H+  (cytosol)

Genes: ON22_RS25635, ON22_RS21180, ON22_RS04515